Protein translocation > mitochondrion > inner mitochondrion membrane TIM22 insertion system
Trochodendron aralioides, MapMan bin assignment (PLAZA 5.0)

Identifier: 23.2.4
Parent bin: Protein translocation > mitochondrion
Child terms with annotated genes: Protein translocation > mitochondrion > inner mitochondrion membrane TIM22 insertion system > component Tim22 (2); Protein translocation > mitochondrion > inner mitochondrion membrane TIM22 insertion system > component Tim8 (2); Protein translocation > mitochondrion > inner mitochondrion membrane TIM22 insertion system > component Tim9 (2); Protein translocation > mitochondrion > inner mitochondrion membrane TIM22 insertion system > component Tim13 (1)

Protein translocation > mitochondrion > inner mitochondrion membrane TIM22 insertion system > component Tim22 (2):
TAR633G2185, TAR636G1077

Protein translocation > mitochondrion > inner mitochondrion membrane TIM22 insertion system > component Tim8 (2):
TAR374G1676, TAR629G0657

Protein translocation > mitochondrion > inner mitochondrion membrane TIM22 insertion system > component Tim9 (2):
TAR369G0814, TAR636G2804

Protein translocation > mitochondrion > inner mitochondrion membrane TIM22 insertion system > component Tim13 (1):
TAR374G1499
